One subsystem of EMBL GEMs Hyphomonas polymorpha PS728, a genome-scale metabolic model of Hyphomonas polymorpha PS728: 13 reactions and 2 genes.
The model file names no subsystems; reactions are grouped by the subsystem or pathway that their identifiers have in BiGG, VMH, KEGG or MetaCyc, so a group may be only a fragment of its pathway.

1. 3-methylbutanoic acid transport via diffusion (extracellular to periplasm)
   3-Methylbutanoic acid [extracellular space] <=> 3-Methylbutanoic acid [periplasm]
   Genes: WP_084324349.1

2. 4-hydroxybenzaldehyde transport via diffusion (extracellular to periplasm)
   4-Hydroxybenzaldehyde [extracellular space] <=> 4-Hydroxybenzaldehyde [periplasm]
   Genes: WP_084324349.1

3. 4-Hydroxybenzoate transport (extracellular)
   4-Hydroxybenzoate [extracellular space] <=> 4-Hydroxybenzoate [periplasm]
   Genes: WP_084324349.1

4. Arsenate transporter (extracellular to periplasm)
   Arsenate [extracellular space] <=> Arsenate [periplasm]
   Genes: WP_084324349.1

5. Butanol transport via diffusion (extracellular to periplasm)
   Butanol [extracellular space] <=> Butanol [periplasm]
   Genes: WP_084324349.1

6. Benzyl alcohol transport via diffusion (extraorganism to periplasm)
   Benzyl alcohol [periplasm] <=> Benzyl alcohol [extracellular space]
   Genes: WP_084324349.1

7. Conyferyl alcohol transport via diffusion  extracellular to periplasm
   Coniferol [extracellular space] <=> Coniferol [periplasm]

8. Guanine transport via diffusion (extracellular to periplasm)
   Guanine [extracellular space] <=> Guanine [periplasm]
   Genes: WP_084324349.1

9. 4-hydroxyphenylacetate transport via diffusion (extracellular to periplasm)
   4-Hydroxyphenylacetate [extracellular space] <=> 4-Hydroxyphenylacetate [periplasm]
   Genes: WP_035593515.1

10. KDO(2)-lipid IV A transport via vector (periplasm to extracellular)
   KDO(2)-lipid IV(A) [periplasm] => KDO(2)-lipid IV(A) [extracellular space]

11. Oxalate:Formate antiporter (extracellular to periplasm)
   Oxalate [extracellular space] <=> Oxalate [periplasm]
   Genes: WP_084324349.1

12. Salmochelin S4 Fe III transport via ton system extracellular
   H+ [periplasm] + Salmochelin-S4-Fe-III [extracellular space] => H+ [cytosol] + Salmochelin-S4-Fe-III [periplasm]

13. Toluene  outer membrane porin transport
   Toluene [extracellular space] <=> Toluene [periplasm]
   Genes: WP_084324349.1

Genes: WP_084324349.1, WP_035593515.1

Subsystem: Transport, Outer Membrane